One subsystem of Gut microbiome atlas model msp_0069, a genome-scale metabolic model of Bacteroides vulgatus (metagenomic species pangenome msp_0069): 8 reactions.
The model file names no subsystems; reactions are grouped by the subsystem or pathway that their identifiers have in BiGG, VMH, KEGG or MetaCyc, so a group may be only a fragment of its pathway.

1. ATP:D-glucose 6-phosphotransferase, EC 2.7.1.1, 2.7.1.2
   ATP + D-Glucose -> ADP + D-glucose-6-phosphate  (cytosol)

2. 1D-myo-inositol-3-phosphate lyase (isomerizing), EC 5.5.1.4
   D-glucose-6-phosphate <-> Inositol 3-phosphate  (cytosol)

3. 1D-myo-Inositol 3-phosphate phosphahydrolase, EC 3.1.3.25
   H2O + Inositol 3-phosphate -> Phosphate + H+ + L-Inositol  (cytosol)

4. myo-Inositol:NAD+ 2-oxidoreductase, EC 1.1.1.18
   NADH + H+ + 2-Inosose -> NAD + L-Inositol  (cytosol)

5. dTTP:alpha-D-glucose-1-phosphate thymidylyltransferase, EC 2.7.7.24, 2.7.7.33
   Glucose-1-phosphate + TTP <-> PPi + dTDPglucose  (cytosol)

6. dTDPglucose 4,6-hydro-lyase, EC 4.2.1.46
   dTDPglucose -> H2O + dTDP-4-oxo-6-deoxy-D-glucose  (cytosol)

7. dTDP-4-dehydro-6-deoxy-D-glucose 3,5-epimerase, EC 5.1.3.13
   dTDP-4-oxo-6-deoxy-D-glucose <-> dTDP-4-oxo-L-rhamnose  (cytosol)

8. dTDP-6-deoxy-L-mannose:NADP+ 4-oxidoreductase, EC 1.1.1.133
   NADPH + H+ + dTDP-4-oxo-L-rhamnose -> NADP + dTDP-rhamnose  (cytosol)

Subsystem: Streptomycin biosynthesis